One subsystem of EMBL GEMs Burkholderia pseudomallei K96243, a genome-scale metabolic model of Burkholderia pseudomallei K96243: 3 reactions and 1 gene.
The model file names no subsystems; reactions are grouped by the subsystem or pathway that their identifiers have in BiGG, VMH, KEGG or MetaCyc, so a group may be only a fragment of its pathway.

- H2O + Mannotetraose -> D-Mannose + Mannotriose (beta-1,4) in the cytosol. Mannase, encoded by YP_107240.1.
- H2O + Mannotriose (beta-1,4) -> D-Mannose + Mannobiose (beta-1,4) in the cytosol. Mannase, encoded by YP_107240.1.
- H2O + Mannobiose (beta-1,4) -> 2 D-Mannose in the cytosol. Mannase, encoded by YP_107240.1.

Subsystem: Mannan Metabolism